(3S)-linalool biosynthesis

Organism: Zea mays
Source: CornCyc table of 20230103 (computationally predicted pathway/genome database)

Reaction steps:
1. prenyl diphosphate + 3-methylbut-3-en-1-yl diphosphate => geranyl diphosphate + diphosphate (EC 2.5.1.1; GPPSYN-RXN)
   enzyme: geranyl diphosphate synthase, encoded by Zm00001eb107690, Zm00001eb325560
2. geranyl diphosphate + H2O => (3S)-linalool + diphosphate (EC 4.2.3.25; 4.2.3.25-RXN)
   enzyme: (3S)-linalool synthase, encoded by Zm00001eb208380, Zm00001eb208400, Zm00001eb230410, Zm00001eb230440

Genes (6): Zm00001eb107690, Zm00001eb325560, Zm00001eb208380, Zm00001eb208400, Zm00001eb230410, Zm00001eb230440

Identifier: PWY-7141
Synonyms: (S)-linalool biosynthesis; S-(+)-linalool biosynthesis
Pathway class: Aroma Compound Biosynthesis; Linalool Biosynthesis
Linked pathways: prenyl diphosphate -> mevalonate pathway I (eukaryotes and bacteria)
Expected taxonomic range: Eukaryota
Expected taxonomic range: Eukaryota
References: PMID 15031409, 17440821, 15668008, 21488169, 11848932, 7864636, 20675444

Summary (from the reference record of this pathway):
General Background Linalool (3,7-dimethyl-1,6-octadien-3-ol), also spelt linaloöl) is an acyclic monoterpene alcohol with a pleasant fragrance associated with a diverse array of plants [PMID 7522061]. It is found in lavender, bergamot, jasmine, basil, rosemary, sage, star-anise, cinnamon, clove, nutmeg, coriander, cardamom, ginger, black pepper and mandarin, and is one of the three terpene compounds principally responsible for Muscat aroma. Linalool is a primary compound in floral scent research. Both enantiomeric forms, (3R)-linalool and (3S)-linalool, occur in nature. Linalool is involved as an attractant in plant interactions with pollinators, herbivores and parasitoids. It has also been shown to be induced by artificial wounding and by jasmonic acid [PMID 17440821]. The de novo synthesis of linalool has been demonstrated in floral tissues [PMID 17440821], barks and roots. Junipers, dicots and monocots emit linalool along with other monoterpenoids. Even though fungi typically do not produce monoterpenes, the de novo synthesis of linalool was demonstrate in some fungi, including the wine yeast strain, Saccharomyces cerevisiae M522, in the absence of grape derived precursors [PMID 15668008]. Recently, it has been demonstrated that linalool is a potent precursor for an advanced biofuel. It can be chemically converted to 1-methyl-cyclopent-2-enol and isobutylene. Dehydration of the alcohol gives rise to methylcyclopentadiene dimers which can be converted into a high density fuel [PMID 21488169]. About this Pathway This pathway naturally occurs in the plant Clarkia breweri, which produces a variety of terpenoids, with (3S)-linalool being a predominant one. GPP synthase (GPPS) catalyzes the synthesis of the C10 monoterpene geranyl diphosphate (GPP) from the C5 compounds isopentenyl diphosphate and dimethylallyl diphosphate [PMID 11848932]. A cDNA encoding the small subunit of the enzyme was isolated from Clarkia breweri and shown to have 45% amino acid sequence identity to the Mentha x piperita GPPS small subunit (GPPS.SSU) [PMID 15031409]. When the Clarkia breweri small subunit was coexpressed with the large subunit of GPPS from Mentha x piperita, it demonstrated geranyl diphosphate synthase activity in vitro [PMID 15031409]. The gene encoding the large subunit of the enzyme has not yet been isolated from Clarkia breweri. (3S)-linalool is produced in a single step from geranylpyrophosphate (GPP) by the monomeric enzyme EC 4.2.3.25, S-linalool synthase (LIS) [PMID 7864636]. LIS activity is detected only in floral tissues of the plant. The pathway was engineered in Saccharomyces cerevisiae to promote the production of (3S)-linalool for commercial purposes. The HMG genes were mutated in Saccharomyces cerevisiae to increase flux through the mevalonate pathway, giving rise to a higher yield of the precursor geranyl diphosphate. The Clarkia breweri Lis gene was simultaneously introduced to produce (S)-linalool synthase which led to enhanced synthesis of (3S)-linalool in yeast [PMID 20675444].
